L-threonine biosynthesis in Halalkalibacter krulwichiae

Class: Amino-acid biosynthesis. Proteins placed by automatic annotation (unreviewed entries).

Sub-pathway: L-threonine from L-aspartate
Step 1 of 5: aspartate kinase (EC 2.7.2.4). Genes: yclM (BkAM31D_06070, A0A1X9M7N5), lysC_2 (BkAM31D_18400, A0A1X9MDY9), lysC_1 (BkAM31D_14495, A0A1X9MEJ2)
  L-aspartate + ATP = 4-phospho-L-aspartate + ADP [RHEA:23776]
Step 2 of 5: aspartate-semialdehyde dehydrogenase (EC 1.2.1.11). Genes: asd (BkAM31D_14500, A0A1X9MHH4)
  L-aspartate 4-semialdehyde + phosphate + NADP(+) = 4-phospho-L-aspartate + NADPH + H(+) [RHEA:24284]
Step 3 of 5: homoserine dehydrogenase (EC 1.1.1.3). Genes: hom_1 (BkAM31D_04790, A0A1X9M731), hom_2 (BkAM31D_11435, A0A1X9MCU6), hom_3 (BkAM31D_19910, A0A1X9MEQ3)
  L-homoserine + NADP(+) = L-aspartate 4-semialdehyde + NADPH + H(+) [RHEA:15761]
Step 4 of 5: homoserine kinase (EC 2.7.1.39). Genes: thrB (BkAM31D_19900, A0A1X9MI67)
  L-homoserine + ATP = O-phospho-L-homoserine + ADP + H(+) [RHEA:13985]
Step 5 of 5: threonine synthase (EC 4.2.3.1). Genes: thrC_1 (BkAM31D_19905, A0A1X9MH18), thrC_2 (BkAM31D_22530, A0A1X9MMK5)
  O-phospho-L-homoserine + H2O = L-threonine + phosphate [RHEA:10840]
